Carbon fixation pathways in prokaryotes - Halorarum halophilum
KEGG pathway halg00720
Organism: Halorarum halophilum (Prokaryotes > Archaea > Methanobacteriota > Halorarum)
The steps and any description are KEGG's general ones. This genome's genes are matched to them by orthology.
Class: Metabolism > Energy metabolism

Carbon fixation is an important pathway for autotrophs living in various environments. Plants and cyanobacteria fix CO2 as organic compounds using solar energy mainly by the reductive pentose phosphate cycle (also called Calvin cycle, Calvin-Benson cycle, or Calvin-Benson-Bassham cycle). There are, at least, five additional carbon fixation pathways known to exist in autotrophic bacteria and archaea, which differ in reducing compounds, energy source, and oxygen sensitivity of enzymes. (i) The reductive citric acid cycle (Arnon-Buchanan cycle) is found in microaerophiles and anaerobes, such as green sulfur bacteria. In one complete turn of this cycle, four molecules of CO2 are fixed by the enzymes that are sensitive to oxygen, resulting in the production of one molecule of oxaloacetate, which is itself an intermediate of the cycle. (ii) The reductive acetyl-CoA pathway (Wood-Ljungdahl pathway) is found in strictly anaerobic bacteria and archaea (Proteobacteria, Planctomycetes, Spirochaetes, and Euryarchaeota), some of which are methane-forming. A bifunctional enzyme, carbon monoxide dehydrogenase/acetyl-CoA synthase, catalyzes the reactions from CO2 to CO and from CO2 to a methyl group, and then to generate acetyl-CoA. (iii) The 3-hydroxypropionate bicycle is found in some green non-sulphur bacteria of the family Chloroflexaceae. In one complete turn of this bicycle, three molecules of bicarbonate are converted into one molecule of pyruvate. In addition, this bicycle provides the secondary benefit of useful intermediates for biosynthesis: acetyl-CoA, glyoxylate, and succinyl-CoA. (iv) The hydroxypropionate-hydroxybutyrate cycle is found in aerobic Crenarchaeota, Acidianus, Metallosphaera, and Sulfolobales. Some of the intermediates and the carboxylation reactions are the same as in the 3-hydroxypropionate bicycle. One complete turn of this cycle generates two molecules of acetyl-CoA, one of which is reutilized in the the cycle and the other is removed for cell material biosynthesis. (v) The dicarboxylate-hydroxybutyrate cycle was named after its intermediates: succinate (a kind of dicarboxylate) and hydroxybutyrate. This cycle has been found only in Ignicoccus hospitals, a strictly anaerobic hyperthermophilic archaea. Recent genome study suggests that this cycle may exist in Desulfurococcales (to which Ignicoccus belongs) and Thermoproteales (a taxon close to the origin of archaea). The first half of the cycle, from acetyl-CoA to succinate-CoA, corresponds to the reductive citric acid cycle and the latter half of the cycle, from succinate-CoA to two molecules of acetyl-CoA, corresponds to the hydroxypropionate-hydroxybutyrate cycle.

Dicarboxylate-hydroxybutyrate cycle (module M00374, partly present)
(1) Acetyl-CoA => Pyruvate. 2 Reduced ferredoxin + Acetyl-CoA + CO2 + 2 H+ <=> 2 Oxidized ferredoxin + Pyruvate + CoA (R01196, EC 1.2.7.1, 1.2.7.11). Catalysed by pyruvate ferredoxin oxidoreductase alpha subunit: HUG10_05790; pyruvate ferredoxin oxidoreductase beta subunit: HUG10_05795; 2-oxoglutarate/2-oxoacid ferredoxin oxidoreductase subunit alpha: HUG10_18045; 2-oxoglutarate/2-oxoacid ferredoxin oxidoreductase subunit beta: HUG10_18040.
(2) Pyruvate => Phosphoenolpyruvate. ATP + Pyruvate + H2O <=> AMP + Phosphoenolpyruvate + Orthophosphate (R00199, EC 2.7.9.2). Catalysed by pyruvate, water dikinase: ppsA (HUG10_02005).
(3) Phosphoenolpyruvate => Oxaloacetate. Orthophosphate + Oxaloacetate <=> H2O + Phosphoenolpyruvate + CO2 (R00345, EC 4.1.1.31). Catalysed by phosphoenolpyruvate carboxylase: ppc (HUG10_09830).
(4) Oxaloacetate => (S)-Malate. (S)-Malate + NAD+ <=> Oxaloacetate + NADH + H+ (R00342, EC 1.1.1.37). Catalysed by malate dehydrogenase: HUG10_13200, HUG10_15135.
(5) (S)-Malate <=> Fumarate. (S)-Malate <=> Fumarate + H2O (R01082, EC 4.2.1.2). Catalysed by fumarate hydratase, class II: HUG10_04075.
(6) Fumarate <=> Succinate. Quinone + Succinate <=> Hydroquinone + Fumarate (R02164, EC 1.3.5.1). Catalysed by succinate dehydrogenase flavoprotein subunit: HUG10_04845; succinate dehydrogenase iron-sulfur subunit: HUG10_04850; succinate dehydrogenase cytochrome b subunit: sdhC (HUG10_04860); succinate dehydrogenase membrane anchor subunit: HUG10_04855.
(7) Succinate => Succinyl-CoA. ATP + Succinate + CoA <=> ADP + Orthophosphate + Succinyl-CoA (R00405, EC 6.2.1.5). Catalysed by succinyl-CoA synthetase alpha subunit: sucD (HUG10_08675); succinyl-CoA synthetase beta subunit: sucC (HUG10_08670).
(8) Succinyl-CoA => Succinate semialdehyde. Reaction R09280. No gene is listed for this step.
(9) Succinate semialdehyde => 4-Hydroxybutanoic acid. Reaction R09281. No gene is listed for this step.
(10) 4-Hydroxybutanoic acid => 4-Hydroxybutyryl-CoA. Reaction R09279. No gene is listed for this step.
(11) 4-Hydroxybutyryl-CoA => Crotonoyl-CoA. Reaction R10782. No gene is listed for this step.
(12) Crotonoyl-CoA => (S)-3-Hydroxybutanoyl-CoA. (S)-3-Hydroxybutanoyl-CoA <=> Crotonoyl-CoA + H2O (R03026, EC 4.2.1.17). Catalysed by enoyl-CoA hydratase / 3-hydroxyacyl-CoA dehydrogenase: HUG10_18260, HUG10_18555, HUG10_04890.
(13) (S)-3-Hydroxybutanoyl-CoA => Acetoacetyl-CoA. (S)-3-Hydroxybutanoyl-CoA + NAD+ <=> Acetoacetyl-CoA + NADH + H+ (R01975, EC 1.1.1.35). Catalysed by enoyl-CoA hydratase / 3-hydroxyacyl-CoA dehydrogenase: HUG10_18260, HUG10_18555, HUG10_04890.
(14) Acetoacetyl-CoA => Acetyl-CoA. 2 Acetyl-CoA <=> CoA + Acetoacetyl-CoA (R00238, EC 2.3.1.9). Catalysed by acetyl-CoA C-acetyltransferase: HUG10_18560, HUG10_00115, HUG10_03520, HUG10_08745, HUG10_12540.

Reductive citrate cycle (Arnon-Buchanan cycle) (module M00173, partly present)
(1) Acetyl-CoA => Pyruvate. Reaction R01196 (HUG10_05790, HUG10_05795, HUG10_18045, HUG10_18040), as in step 1 of module M00374.
(2) Pyruvate => Phosphoenolpyruvate. Reaction R00199 (ppsA), as in step 2 of module M00374.
(3) Phosphoenolpyruvate => Oxaloacetate. Reaction R00345 (ppc), as in step 3 of module M00374.
(4) Oxaloacetate => (S)-Malate. Reaction R00342 (HUG10_13200, HUG10_15135), as in step 4 of module M00374.
(5) (S)-Malate <=> Fumarate. Reaction R01082 (HUG10_04075), as in step 5 of module M00374.
(6) Fumarate <=> Succinate. Reaction R02164 (HUG10_04845, HUG10_04850, sdhC, HUG10_04855), as in step 6 of module M00374.
(7) Succinate => Succinyl-CoA. Reaction R00405 (sucD, sucC), as in step 7 of module M00374.
(8) Succinyl-CoA => 2-Oxoglutarate. 2 Reduced ferredoxin + Succinyl-CoA + CO2 + 2 H+ <=> 2 Oxidized ferredoxin + 2-Oxoglutarate + CoA (R01197, EC 1.2.7.11, 1.2.7.3). Catalysed by 2-oxoglutarate/2-oxoacid ferredoxin oxidoreductase subunit alpha: HUG10_18045; 2-oxoglutarate/2-oxoacid ferredoxin oxidoreductase subunit beta: HUG10_18040.
(9) 2-Oxoglutarate => Isocitrate. Isocitrate + NADP+ <=> 2-Oxoglutarate + CO2 + NADPH + H+ (R00267, EC 1.1.1.42). Catalysed by isocitrate dehydrogenase: icd (HUG10_01580).
(10) Isocitrate => cis-Aconitate. Reaction R01900. No gene is listed for this step.
(11) cis-Aconitate => Citrate. Reaction R01325. No gene is listed for this step.
(12) Citrate => (3S)-Citryl-CoA. Reaction R01322. No gene is listed for this step.
(13) (3S)-Citryl-CoA => Oxaloacetate + Acetyl-CoA. Reaction R00354. No gene is listed for this step.

Further reactions
* (S)-Methylmalonyl-CoA => (R)-Methylmalonyl-CoA. (R)-Methylmalonyl-CoA <=> (S)-Methylmalonyl-CoA (R02765, EC 5.1.99.1). Catalysed by methylmalonyl-CoA/ethylmalonyl-CoA epimerase: mce (HUG10_06385).
* (R)-Methylmalonyl-CoA <=> Succinyl-CoA (R00833, EC 5.4.99.2). Catalysed by methylmalonyl-CoA mutase, N-terminal domain: HUG10_06350, HUG10_14110; methylmalonyl-CoA mutase, C-terminal domain: HUG10_00095.
* 10-Formyltetrahydrofolate => 5,10-Methenyltetrahydrofolate. 5,10-Methenyltetrahydrofolate + H2O <=> 10-Formyltetrahydrofolate + H+ (R01655, EC 3.5.4.9). Catalysed by methylenetetrahydrofolate dehydrogenase (NADP+) / methenyltetrahydrofolate cyclohydrolase: HUG10_03610.
* 5,10-Methenyltetrahydrofolate => 5,10-Methylenetetrahydrofolate. 5,10-Methylenetetrahydrofolate + NADP+ <=> 5,10-Methenyltetrahydrofolate + NADPH (R01220, EC 1.5.1.5). Catalysed by methylenetetrahydrofolate dehydrogenase (NADP+) / methenyltetrahydrofolate cyclohydrolase: HUG10_03610.
* Acetate => Acetyl-CoA. ATP + Acetate + CoA <=> AMP + Diphosphate + Acetyl-CoA (R00235, EC 6.2.1.1). Catalysed by acetyl-CoA synthetase: HUG10_05370, HUG10_08305, acs (HUG10_14115).

Compounds on the reference map, across all species
CO2; Pyruvate; Acetyl-CoA; 2-Oxoglutarate; Acetate; Oxaloacetate; Succinate; Glyoxylate; Formate; Phosphoenolpyruvate; Malonyl-CoA; Succinyl-CoA; Propanoyl-CoA; Tetrahydrofolate; Fumarate; 5,10-Methylenetetrahydrofolate; (S)-Malate; Citrate; 3-Oxopropanoate; Acetyl phosphate; Succinate semialdehyde; 10-Formyltetrahydrofolate; CO; HCO3-; Isocitrate; Acetoacetyl-CoA; cis-Aconitate; 5-Methyltetrahydrofolate; 5,10-Methenyltetrahydrofolate; (3S)-Citryl-CoA; (S)-Methylmalonyl-CoA; Crotonoyl-CoA; Propenoyl-CoA; 4-Hydroxybutanoic acid; (3S)-Citramalyl-CoA; 3-Hydroxypropanoate; (S)-3-Hydroxybutanoyl-CoA; (R)-Methylmalonyl-CoA; L-Malyl-CoA; 3-Hydroxypropionyl-CoA; L-erythro-3-Methylmalyl-CoA; 2-Methylfumaryl-CoA; 4-Hydroxybutyryl-CoA; 3-Methylfumaryl-CoA

Related pathways
* Carbon fixation by Calvin cycle
